A KEGG organism pathway
Organism: Glarea lozoyensis (Eukaryotes > Fungi > Ascomycetes > Leotiomycetes)
The steps and any description are KEGG's general ones. This genome's genes are matched to them by orthology.

## Reactions
- Dolichyl phosphate D-mannose + [Protein]-L-serine => (Man)1 (Ser/Thr)1. Dolichyl phosphate D-mannose + [Protein]-L-serine <=> Dolichyl phosphate + G13027 (R07620, EC 2.4.1.109). Catalysed by dolichyl-phosphate-mannose-protein mannosyltransferase: GLAREA_03070, GLAREA_03852, GLAREA_10880.

Name of this pathway: Mannose type O-glycan biosynthesis - Glarea lozoyensis
KEGG pathway glz00515
Class: Metabolism > Glycan biosynthesis and metabolism

Biosynthesis of mammalian O-mannosyl glycans is initiated by the transfer of mannose from mannose-P-Dol to serine or threonine residue, followed by extensions with N-acetylglucosamine (GlcNAc) and galactose (Gal) to generate core M1, M2 and M3 glycans. Core M1 and M2 glycans can then be further attached by fucose residues, sialic acid terminals and sulfatded glucuroinc acid terminals. Core M3 glycan is involved in the synthesis of alpha-dystroglycan, a heavily glycosylated protein found in muscle and brain tissues. Core M3 glycan contains a tandem repeat of ribitol 5-phosphate (Rbo5P) and -alpha3-GlcA-beta3-Xyl- repeating structures. Defects of genes encoding core glycans and modified core M3 glycans are associated with various congenital diseases, such as muscular dystrophies caused by reduced O-mannosylation of alpha-dystroglycan in skeletal muscles.
